A KEGG organism pathway
Organism: Phocoenobacter skyensis (Prokaryotes > Bacteria > other Gammaproteobacteria > Phocoenobacter)
Genes are placed on KEGG's reference pathway by orthology. The organism may not use every step.

## Reactions
* sn-Glycerol 3-phosphate => 1-Acyl-sn-glycerol 3-phosphate. sn-Glycerol 3-phosphate + Acyl-CoA <=> 1-Acyl-sn-glycerol 3-phosphate + CoA (R00851, EC 2.3.1.15). Catalysed by glycerol-3-phosphate O-acyltransferase: A6B44_07060.
* 1-Acyl-sn-glycerol 3-phosphate => Phosphatidate. Phosphatidate + CoA <=> 1-Acyl-sn-glycerol 3-phosphate + Acyl-CoA (R02241, EC 2.3.1.51). Catalysed by 1-acyl-sn-glycerol-3-phosphate acyltransferase: A6B44_00595.
* 1,2-Diacyl-sn-glycerol => Phosphatidate. ATP + 1,2-Diacyl-sn-glycerol <=> ADP + Phosphatidate (R02240, EC 2.7.1.107). Catalysed by diacylglycerol kinase (ATP): A6B44_10360.
* Glycerone => Glycerone phosphate. Phosphoenolpyruvate + Glycerone <=> Pyruvate + Glycerone phosphate (R01012, EC 2.7.1.121). Catalysed by phosphoenolpyruvate---glycerone phosphotransferase subunit DhaM: A6B44_01650.
* D-Glyceraldehyde <=> D-Glycerate. D-Glyceraldehyde + NAD+ + H2O <=> D-Glycerate + NADH + H+ (R01752, EC 1.2.1.3). Catalysed by aldehyde dehydrogenase (NAD+): A6B44_04695.
* D-Glycerate => 2-Phospho-D-glycerate. D-Glycerate + ATP <=> 2-Phospho-D-glycerate + ADP (R08572, EC 2.7.1.165). Catalysed by glycerate 2-kinase: A6B44_00620.

This pathway is Glycerolipid metabolism - Phocoenobacter skyensis.
KEGG pathway psky00561
Class: Metabolism > Lipid metabolism
